RNA biosynthesis > RNA polymerase II-dependent transcription > transcription co-activation > MEDIATOR complex > head module > component MED18
Miscanthus sinensis, MapMan bin assignment (PLAZA 5.0)

Identifier: 15.3.4.4.1.5
Parent bin: RNA biosynthesis > RNA polymerase II-dependent transcription > transcription co-activation > MEDIATOR complex > head module

Genes assigned to this bin (2):
- Misin07G074600
- Misin08G095000
